Glycolysis in Columbina picui

Class: Carbohydrate degradation. Proteins placed by automatic annotation (unreviewed entries).

Sub-pathway: D-glyceraldehyde 3-phosphate and glycerone phosphate from D-glucose
Step 1 of 4: hexokinase (EC 2.7.1.1); glucokinase (EC 2.7.1.2). Genes: Hk3 (COLPIC_R09334, A0A7K4SFL8)
  D-glucose + ATP = D-glucose 6-phosphate + ADP + H(+) [RHEA:17825]
  a D-hexose + ATP = a D-hexose 6-phosphate + ADP + H(+) [RHEA:22740]
Step 1 of 4: hexokinase (EC 2.7.1.1); glucokinase (EC 2.7.1.2). Genes: Hk1 (COLPIC_R02827, A0A7K4RW05), Gck (COLPIC_R11974, A0A7K4SFB6)
  D-glucose + ATP = D-glucose 6-phosphate + ADP + H(+) [RHEA:17825]
  a D-hexose + ATP = a D-hexose 6-phosphate + ADP + H(+) [RHEA:22740]
  D-fructose + ATP = D-fructose 6-phosphate + ADP + H(+) [RHEA:16125]
Step 2 of 4: glucose-6-phosphate isomerase (EC 5.3.1.9). Genes: Gpi (COLPIC_R02237, A0A7K4RZE9)
  alpha-D-glucose 6-phosphate = beta-D-fructose 6-phosphate [RHEA:11816]
Step 3 of 4: 6-phosphofructokinase (EC 2.7.1.11). Genes: Pfkp (COLPIC_R09892, A0A7K4RJL3), Pfkl_0 (COLPIC_R11837, A0A7K4SBZ9), Pfkm (COLPIC_R03474, A0A7K4SGX7)
  beta-D-fructose 6-phosphate + ATP = beta-D-fructose 1,6-bisphosphate + ADP + H(+) [RHEA:16109]
Step 4 of 4: fructose-bisphosphate aldolase (EC 4.1.2.13). Genes: Aldob (COLPIC_R07292, A0A7K4S029)
  beta-D-fructose 1,6-bisphosphate = D-glyceraldehyde 3-phosphate + dihydroxyacetone phosphate [RHEA:14729]

Sub-pathway: D-glyceraldehyde 3-phosphate from glycerone phosphate
Step 1 of 1: triose-phosphate isomerase (EC 5.3.1.1); methylglyoxal synthase (EC 4.2.3.3). Genes: Tpi1 (COLPIC_R05539, A0A7K4RRV9)
  D-glyceraldehyde 3-phosphate = dihydroxyacetone phosphate [RHEA:18585]
  dihydroxyacetone phosphate = methylglyoxal + phosphate [RHEA:17937]

Sub-pathway: pyruvate from D-glyceraldehyde 3-phosphate
Step 2 of 5: phosphoglycerate kinase (EC 2.7.2.3). Genes: Pgk (COLPIC_R03671, A0A7K4S856)
  (2R)-3-phosphoglycerate + ATP = (2R)-3-phospho-glyceroyl phosphate + ADP [RHEA:14801]
Step 4 of 5: phosphopyruvate hydratase (EC 4.2.1.11). Genes: Eno4 (COLPIC_R00212, A0A7K4RJ96), Eno1 (COLPIC_R09898, A0A7K4RXB6)
  (2R)-2-phosphoglycerate = phosphoenolpyruvate + H2O [RHEA:10164]
Step 5 of 5: pyruvate kinase (EC 2.7.1.40). Genes: Pkm (COLPIC_R03979, A0A7K4SEB4)
  pyruvate + ATP = phosphoenolpyruvate + ADP + H(+) [RHEA:18157]

Not placed at a step:
Other members. Genes: Aldoa (COLPIC_R14253, A0A7K4SGC6)
